L-arginine degradation via ADI pathway in Nocardioides luteus

Class: Amino-acid degradation. Proteins placed by automatic annotation (unreviewed entries).

Sub-pathway: carbamoyl phosphate from L-arginine
Step 1 of 2: arginine deiminase (EC 3.5.3.6). Genes: arcA (UG56_015565, A0A1J4N5G6), arcA (UG56_006300, A0A1J4N7X4)
  L-arginine + H2O = L-citrulline + NH4(+) [RHEA:19597]
